Pathway: Oxidative phosphorylation - Selenomonas ruminantium subsp. lactilytica
KEGG pathway sri00190
Organism: Selenomonas ruminantium subsp. lactilytica (Prokaryotes > Bacteria > other Bacillota > Selenomonas)
The steps and any description are KEGG's general ones. This genome's genes are matched to them by orthology.
Class: Metabolism > Energy metabolism

Reactions:
  Succinate + Quinone => Fumarate + Hydroquinone. Quinone + Succinate <=> Hydroquinone + Fumarate (R02164, EC 1.3.5.1). Catalysed by succinate dehydrogenase flavoprotein subunit: sdhA (SELR_05140); succinate dehydrogenase iron-sulfur subunit: sdhB (SELR_05150), frdB (SELR_17680); succinate dehydrogenase cytochrome b subunit: sdhC (SELR_05130), sdhC (SELR_17670).
  Ubiquinone + NADH + H+ => Ubiquinol + NAD+. Ubiquinone + NADH + H+ + 4 H+ <=> Ubiquinol + NAD+ + 4 H+ (R11945, EC 7.1.1.2). Catalysed by NADH-quinone oxidoreductase subunit F: SELR_26350.

Other genes on the map:
  SELR_23060: putative NADH dehydrogenase [K03885; EC 1.6.5.9]
  cydA (SELR_09770): putative cytochrome d ubiquinol oxidase subunit 1 [K00425; EC 7.1.1.7]
  cydB (SELR_09760): putative cytochrome d ubiquinol oxidase subunit 2 [K00426; EC 7.1.1.7]
  atpA (SELR_03640): putative ATP synthase subunit alpha [K02111; EC 7.1.2.2, 7.2.2.1]
  atpD (SELR_03660): putative ATP synthase subunit beta [K02112; EC 7.1.2.2, 7.2.2.1]
  atpG (SELR_03650): putative ATP synthase subunit gamma [K02115]
  atpH (SELR_03630): putative ATP synthase subunit delta [K02113]
  atpC (SELR_03670): putative ATP synthase subunit epsilon [K02114]
  atpI (SELR_03600): putative ATP synthase subunit a [K02108]
  atpF (SELR_03620): putative ATP synthase subunit b [K02109]
  atpE (SELR_03610): putative ATP synthase subunit c [K02110]
  SELR_13570: hypothetical protein [K02107]
  SELR_15990: putative inorganic diphosphatase [K15986; EC 3.6.1.1]
  ppaC (SELR_pSRC700120): putative manganese-dependent inorganic pyrophosphatase [K15986; EC 3.6.1.1]

Modules complete in this genome:
  F-type ATPase, prokaryotes and chloroplasts (M00157)
